A KEGG organism pathway
Organism: Listeria swaminathanii UTK S2-0008
Genes are placed on KEGG's reference pathway by orthology. The organism may not use every step.
Only part of this genome's gene assignments is listed here.

[Reactions]
* 2-Oxoadipate => Glutaryl-CoA. 2-Oxoadipate + CoA + NAD+ <=> Glutaryl-CoA + CO2 + NADH + H+ (R01933, EC 1.2.1.-). Catalysed by dihydrolipoyl dehydrogenase: lpdA (QJV29_005160), lpdA (QJV29_006740).

The pathway described above: Tryptophan metabolism - Listeria swaminathanii UTK S2-0008
KEGG pathway liwa00380
Class: Metabolism > Amino acid metabolism
